Pathway: RNA polymerase - Arenibacter antarcticus
KEGG pathway aanr03020
Organism: Arenibacter antarcticus (Prokaryotes > Bacteria > Bacteroidota > Arenibacter)
Derived from the reference map by orthology, which does not show that the pathway is active here.
Only part of this genome's gene assignments is listed here.
Class: Genetic Information Processing > Transcription

Genes:
* rpoA_2 (KCTC52924_02107): DNA-directed RNA polymerase subunit alpha [K03040; EC 2.7.7.6]
* rpoB (KCTC52924_02318): DNA-directed RNA polymerase subunit beta [K03043; EC 2.7.7.6]
* rpoC (KCTC52924_02319): DNA-directed RNA polymerase subunit beta' [K03046; EC 2.7.7.6]
